One subsystem of EMBL GEMs Gloeobacter kilaueensis JS1, a genome-scale metabolic model of Gloeobacter kilaueensis JS1: 3 reactions and 7 genes.
The model file names no subsystems; reactions are grouped by the subsystem or pathway that their identifiers have in BiGG, VMH, KEGG or MetaCyc, so a group may be only a fragment of its pathway.

1. D Fructose 1 phosphate D glyceraldehyde 3 phosphate lyase, EC 4.1.2.13
   D-Fructose 1-phosphate ⇌ Dihydroxyacetone phosphate + D-Glyceraldehyde  (cytosol)
   Genes: WP_023173514.1

2. Mannose 1 phosphate guanylyltransferase, EC 2.7.7.13
   GTP + H+ + D-Mannose 1-phosphate → GDP-D-mannose + Diphosphate  (cytosol)
   Genes: WP_023172673.1 or WP_023174884.1 or WP_023175189.1 or WP_023175575.1

3. D sorbitol dehydrogenase  D fructose producing, EC 1.1.1.15
   NAD+ + D-Sorbitol → D-Fructose + H+ + NADH  (cytosol)
   Genes: WP_023171276.1 or WP_041244957.1

Subsystem: Fructose and mannose metabolism